Organism: Salmonella enterica subsp. enterica serovar Typhimurium str. 14028S. Proteins placed by automatic annotation (unreviewed entries).

Sub-pathway: XMP from IMP
Step 1 of 1: IMP dehydrogenase (EC 1.1.1.205). Genes: guaB (STM14_3076, A0A0F6B4R7)
  IMP + NAD(+) + H2O = XMP + NADH + H(+) [RHEA:11708]

Pathway: XMP biosynthesis via de novo pathway (purine metabolism) in Salmonella enterica subsp. enterica serovar Typhimurium str. 14028S.
